MapMan bin: Secondary metabolism > terpenoids > terpene biosynthesis > isopentenyl phosphate kinase
Species: Manihot esculenta
Database: MapMan bin assignment (MapMan store resource 540)
Identifier: 9.1.4.1
Parent bin: Secondary metabolism > terpenoids > terpene biosynthesis

Genes assigned to this bin (1):
- LOC110625733 (isopentenyl phosphate kinase)
